MapMan bin: Cell wall organisation > cutin and suberin > cuticular lipid formation > fatty acyl omega-hydroxylase (CYP86A)
Species: Tripterygium wilfordii
Database: MapMan bin assignment (PLAZA 5.0)
Identifier: 21.9.1.1
Parent bin: Cell wall organisation > cutin and suberin > cuticular lipid formation

Genes assigned to this bin (4):
TWI79G0860, TWI75G1277, TWI23G0216, TWI81G0174
